A KEGG organism pathway
Organism: Thermococcus gorgonarius (Prokaryotes > Archaea > Methanobacteriota > Thermococcus)
Genes are placed on KEGG's reference pathway by orthology. The organism may not use every step.

Reactions:
  Indoleglycerol phosphate <=> L-Tryptophan. L-Serine + Indoleglycerol phosphate <=> L-Tryptophan + D-Glyceraldehyde 3-phosphate + H2O (R02722, EC 4.2.1.20). Catalysed by tryptophan synthase beta chain: A3K92_01670.
  Phenylpyruvate <=> L-Phenylalanine. L-Phenylalanine + 2-Oxoglutarate <=> Phenylpyruvate + L-Glutamate (R00694, EC 2.6.1.1). Catalysed by aspartate aminotransferase: A3K92_02075.
  3-(4-Hydroxyphenyl)pyruvate <=> L-Tyrosine. L-Tyrosine + 2-Oxoglutarate <=> 3-(4-Hydroxyphenyl)pyruvate + L-Glutamate (R00734, EC 2.6.1.1). Catalysed by aspartate aminotransferase: A3K92_02075.
  Indoleglycerol phosphate <=> Indole. Indoleglycerol phosphate <=> Indole + D-Glyceraldehyde 3-phosphate (R02340, EC 4.2.1.20). Catalysed by tryptophan synthase beta chain: A3K92_01670.
  Indole => L-Tryptophan. L-Serine + Indole <=> L-Tryptophan + H2O (R00674, EC 4.2.1.20). Catalysed by tryptophan synthase beta chain: A3K92_01670.

Name of this pathway: Phenylalanine, tyrosine and tryptophan biosynthesis - Thermococcus gorgonarius
KEGG pathway tgg00400
Class: Metabolism > Amino acid metabolism
